Methylglyoxal degradation in Pseudocercospora eumusae

Class: Secondary metabolite metabolism. Proteins placed by automatic annotation (unreviewed entries).

Sub-pathway: (R)-lactate from methylglyoxal
Step 1 of 2: lactoylglutathione lyase (EC 4.4.1.5). Genes: AC578_464 (A0A139HXU4)
  (R)-S-lactoylglutathione = methylglyoxal + glutathione [RHEA:19069]
Step 2 of 2: hydroxyacylglutathione hydrolase (EC 3.1.2.6). Genes: AC578_8697 (A0A139HPT5)
  an S-(2-hydroxyacyl)glutathione + H2O = a 2-hydroxy carboxylate + glutathione + H(+) [RHEA:21864]
